Organism: Aegithalos caudatus. Proteins placed by automatic annotation (unreviewed entries).

Sub-pathway: phosphatidylcholine from phosphocholine
Step 1 of 2: choline-phosphate cytidylyltransferase (EC 2.7.7.15). Genes: Pcyt1a (AEGCAU_R11933, A0A850Y657), Pcyt1b (AEGCAU_R05386, A0A850YC23)
  phosphocholine + CTP + H(+) = CDP-choline + diphosphate [RHEA:18997]

Not placed at a step:
Member. Genes: Pemt (AEGCAU_R02356, A0A850YDM5)
  1,2-di-(9Z,12Z-octadecadienoyl)-sn-glycero-3-phospho-N,N-dimethylethanolamine + S-adenosyl-L-methionine = 1,2-di-(9Z,12Z-octadecadienoyl)-sn-glycero-3-phosphocholine + S-adenosyl-L-homocysteine + H(+) [RHEA:70747]
  1,2-di-(9Z-octadecenoyl)-sn-glycero-3-phospho-N,N-dimethylethanolamine + S-adenosyl-L-methionine = 1,2-di-(9Z-octadecenoyl)-sn-glycero-3-phosphocholine + S-adenosyl-L-homocysteine + H(+) [RHEA:70623]
  1,2-di-(9Z,12Z-octadecadienoyl)-sn-glycero-3-phosphoethanolamine + S-adenosyl-L-methionine = 1,2-di-(9Z,12Z-octadecadienoyl)-sn-glycero-3-phospho-N-methylethanolamine + S-adenosyl-L-homocysteine + H(+) [RHEA:70739]
  1,2-di-(9Z,12Z,15Z-octadecatrienoyl)-sn-glycero-3-phospho-N,N-dimethylethanolamine + S-adenosyl-L-methionine = 1,2-di-(9Z,12Z,15Z-octadecatrienoyl)-sn-glycero-3-phosphocholine + S-adenosyl-L-homocysteine + H(+) [RHEA:70759]
  1-hexadecanoyl-2-(4Z,7Z,10Z,13Z,16Z,19Z-docosahexaenoyl)-sn-glycero-3-phospho-N-methylethanolamine + S-adenosyl-L-methionine = 1-hexadecanoyl-2-(4Z,7Z,10Z,13Z,16Z,19Z-docosahexaenoyl)-sn-glycero-3-phospho-N,N-dimethylethanolamine + S-adenosyl-L-homocysteine + H(+) [RHEA:70767]
  1,2-di-(9Z,12Z,15Z-octadecatrienoyl)-sn-glycero-3-phosphoethanolamine + S-adenosyl-L-methionine = 1,2-di-(9Z,12Z,15Z-octadecatrienoyl)-sn-glycero-3-phospho-N-methylethanolamine + S-adenosyl-L-homocysteine + H(+) [RHEA:70751]
  1-hexadecanoyl-2-(4Z,7Z,10Z,13Z,16Z,19Z-docosahexaenoyl)-sn-glycero-3-phosphoethanolamine + S-adenosyl-L-methionine = 1-hexadecanoyl-2-(4Z,7Z,10Z,13Z,16Z,19Z-docosahexaenoyl)-sn-glycero-3-phospho-N-methylethanolamine + S-adenosyl-L-homocysteine + H(+) [RHEA:70763]
  1-hexadecanoyl-2-(4Z,7Z,10Z,13Z,16Z,19Z-docosahexaenoyl)-sn-glycero-3-phospho-N,N-dimethylethanolamine + S-adenosyl-L-methionine = 1-hexadecanoyl-2-(4Z,7Z,10Z,13Z,16Z,19Z-docosahexaenoyl)-sn-glycero-3-phosphocholine + S-adenosyl-L-homocysteine + H(+) [RHEA:70771]
  1,2-di-(9Z-octadecenoyl)-sn-glycero-3-phospho-N-methylethanolamine + S-adenosyl-L-methionine = 1,2-di-(9Z-octadecenoyl)-sn-glycero-3-phospho-N,N-dimethylethanolamine + S-adenosyl-L-homocysteine + H(+) [RHEA:46112]
  1,2-di-(9Z-octadecenoyl)-sn-glycero-3-phosphoethanolamine + S-adenosyl-L-methionine = 1,2-di-(9Z-octadecenoyl)-sn-glycero-3-phospho-N-methylethanolamine + S-adenosyl-L-homocysteine + H(+) [RHEA:70619]
  1,2-di-(9Z,12Z,15Z-octadecatrienoyl)-sn-glycero-3-phospho-N-methylethanolamine + S-adenosyl-L-methionine = 1,2-di-(9Z,12Z,15Z-octadecatrienoyl)-sn-glycero-3-phospho-N,N-dimethylethanolamine + S-adenosyl-L-homocysteine + H(+) [RHEA:70755]
  1,2-di-(9Z,12Z-octadecadienoyl)-sn-glycero-3-phospho-N-methylethanolamine + S-adenosyl-L-methionine = 1,2-di-(9Z,12Z-octadecadienoyl)-sn-glycero-3-phospho-N,N-dimethylethanolamine + S-adenosyl-L-homocysteine + H(+) [RHEA:70743]

Pathway: phosphatidylcholine biosynthesis (phospholipid metabolism) in Aegithalos caudatus.
